Organism: Sorghum bicolor
Source: SorghumBicolorCyc table of 20230103 (computationally predicted pathway/genome database)

Reaction steps:
1. ATP + β-D-fructofuranose 6-phosphate => H+ + ADP + β-D-fructofuranose 1,6-bisphosphate (EC 2.7.1.11)
   enzyme: 6-phosphofructokinase, encoded by Sobic.010G041400, Sobic.003G034700, Sobic.003G105000, Sobic.003G290000, Sobic.009G204601, Sobic.009G071800, Sobic.007G139500, Sobic.001G052500, Sobic.001G253300, Sobic.006G114700, Sobic.006G074800, Sobic.002G201700
2. β-D-fructofuranose 6-phosphate + diphosphate => H+ + phosphate + β-D-fructofuranose 1,6-bisphosphate (EC 2.7.1.90)
   enzyme: diphosphate:fructose-6-phosphate 1-phosphotransferase, encoded by Sobic.010G101600, Sobic.010G134000, Sobic.004G261800, Sobic.007G101800, Sobic.002G026300, Sobic.002G156750, Sobic.002G160300
3. β-D-fructofuranose 1,6-bisphosphate <=> glycerone phosphate + D-glyceraldehyde 3-phosphate (EC 4.1.2.13)
   enzyme: fructose-bisphosphate aldolase, encoded by Sobic.010G188300, Sobic.003G096000, Sobic.003G393900, Sobic.005G056400, Sobic.008G053200, Sobic.004G146000
   follows step 1
4. glycerone phosphate <=> D-glyceraldehyde 3-phosphate (EC 5.3.1.1)
   enzyme: triose-phosphate isomerase, encoded by Sobic.003G072300, Sobic.003G352300, Sobic.002G277100
5. D-glyceraldehyde 3-phosphate + phosphate + NAD+ <=> H+ + 3-phospho-D-glyceroyl phosphate + NADH (EC 1.2.1.12)
   enzyme: glyceraldehyde-3-phosphate dehydrogenase, encoded by Sobic.010G262466, Sobic.010G262500, Sobic.010G262433, Sobic.010G100200, Sobic.009G016700, Sobic.005G159000, Sobic.004G056400, Sobic.004G205100, Sobic.007G025400
   follows step 3
6. 3-phospho-D-glyceroyl phosphate + ADP <=> 3-phospho-D-glycerate + ATP (EC 2.7.2.3)
   enzyme: phosphoglycerate kinase, encoded by Sobic.010G221800, Sobic.009G183700, Sobic.004G055200, Sobic.001G236800
7. D-glyceraldehyde 3-phosphate + NADP+ + H2O => 2 H+ + 3-phospho-D-glycerate + NADPH (EC 1.2.1.9)
   enzyme: NADP-dependent glyceraldehyde-3-phosphate dehydrogenase, encoded by Sobic.007G140700
   follows step 4
8. 3-phospho-D-glycerate <=> 2-phospho-D-glycerate (EC 5.4.2.12)
   enzyme: 2,3-bisphosphoglycerate-independent phosphoglycerate mutase, encoded by Sobic.003G336000, Sobic.008G116600, Sobic.001G384100
   follows step 6
9. 2-phospho-D-glycerate <=> phosphoenolpyruvate + H2O (EC 4.2.1.11)
   enzyme: enolase, encoded by Sobic.010G027000, Sobic.010G026925, Sobic.001G426100, Sobic.002G186900
10. H+ + phosphoenolpyruvate + ADP => pyruvate + ATP (EC 2.7.1.40)
   enzyme: pyruvate kinase, encoded by Sobic.003G244700, Sobic.003G130800, Sobic.005G034400, Sobic.005G101400, Sobic.008G033600, Sobic.001G386900, Sobic.001G057200, Sobic.001G140700, Sobic.001G290600, Sobic.006G267200, Sobic.002G054400
11. coenzyme A + a [pyruvate dehydrogenase E2 protein] N6-S-acetyldihydrolipoyl-L-lysine => acetyl-CoA + a [pyruvate dehydrogenase E2 protein] N6-dihydrolipoyl-L-lysine (EC 2.3.1.12)
   enzyme: lipoate acetyltransferase, encoded by Sobic.003G053600, Sobic.008G059900, Sobic.004G093600, Sobic.007G134800, Sobic.001G047600, Sobic.002G197500
   follows step 13
12. a [pyruvate dehydrogenase E2 protein] N6-dihydrolipoyl-L-lysine + NAD+ => a [pyruvate dehydrogenase E2 protein] N6-lipoyl-L-lysine + NADH + H+ (EC 1.8.1.4)
   enzyme: dihydrolipoyl dehydrogenase, encoded by Sobic.005G044600, Sobic.009G052200, Sobic.009G054600, Sobic.003G155300, Sobic.003G152900
13. pyruvate + a [pyruvate dehydrogenase E2 protein] N6-lipoyl-L-lysine + H+ => a [pyruvate dehydrogenase E2 protein] N6-S-acetyldihydrolipoyl-L-lysine + CO2 (EC 1.2.4.1)
   enzyme: pyruvate:[dihydrolipoyllysine-residue acetyltransferase]-lipoyllysine 2-oxidoreductase, encoded by Sobic.002G259700, Sobic.006G011200, Sobic.001G155500, Sobic.007G190100, Sobic.004G244000, Sobic.008G173000, Sobic.010G101300
14. fumarate + H2O <=> (S)-malate (EC 4.2.1.2)
   enzyme: fumarase C, encoded by Sobic.001G378800
   follows step 22
15. (S)-malate + NAD+ <=> oxaloacetate + NADH + H+ (EC 1.1.1.37)
   enzyme: malate dehydrogenase, encoded by Sobic.003G238500, Sobic.009G240700, Sobic.008G186200, Sobic.007G137600, Sobic.001G073900, Sobic.001G219300, Sobic.006G170800, Sobic.002G385700, Sobic.002G309400
16. acetyl-CoA + H2O + oxaloacetate => citrate + coenzyme A + H+ (EC 2.3.3.3, 2.3.3.16, 2.3.3.1)
   enzyme: citrate synthase, encoded by Sobic.004G101900, Sobic.004G078000
17. citrate <=> cis-aconitate + H2O (EC 4.2.1.3)
   enzyme: citrate hydro-lyase (cis-aconitate-forming), encoded by Sobic.007G068100, Sobic.001G512800, Sobic.006G000100, Sobic.002G316900
18. cis-aconitate + H2O <=> D-threo-isocitrate (EC 4.2.1.3)
   enzyme: cis-aconitate hydratase, encoded by Sobic.007G068100, Sobic.001G512800, Sobic.006G000100, Sobic.002G316900
19. NAD+ + D-threo-isocitrate => 2-oxoglutarate + NADH + CO2 (EC 1.1.1.286, 1.1.1.41)
   enzyme: isocitrate dehydrogenase, encoded by Sobic.003G129900, Sobic.004G202100, Sobic.006G120900
20. 2-oxoglutarate + coenzyme A + NAD+ => succinyl-CoA + CO2 + NADH (EC 1.2.1.105)
   no enzyme is linked to this step in the database
21. succinyl-CoA + ADP + phosphate <=> succinate + coenzyme A + ATP (EC 6.2.1.5)
   enzyme: succinyl-CoA synthetase, encoded by Sobic.004G218600, Sobic.002G352200
22. an electron-transfer quinone + succinate [in] <=> an electron-transfer quinol + fumarate [in] (EC 1.3.5.1; location: inner membrane (sensu Gram-negative Bacteria))
   enzyme: succinate dehydrogenase, encoded by Sobic.010G031000, Sobic.010G015200, Sobic.007G023400, Sobic.001G072000, Sobic.001G206700, Sobic.002G185100, Sobic.002G028700, Sobic.002G149000

Genes (107): Sobic.010G041400, Sobic.003G034700, Sobic.003G105000, Sobic.003G290000, Sobic.009G204601, Sobic.009G071800, Sobic.007G139500, Sobic.001G052500, Sobic.001G253300, Sobic.006G114700, Sobic.006G074800, Sobic.002G201700, Sobic.010G101600, Sobic.010G134000, Sobic.004G261800, Sobic.007G101800, Sobic.002G026300, Sobic.002G156750, Sobic.002G160300, Sobic.010G188300, Sobic.003G096000, Sobic.003G393900, Sobic.005G056400, Sobic.008G053200, Sobic.004G146000, Sobic.003G072300, Sobic.003G352300, Sobic.002G277100, Sobic.010G262466, Sobic.010G262500, Sobic.010G262433, Sobic.010G100200, Sobic.009G016700, Sobic.005G159000, Sobic.004G056400, Sobic.004G205100, Sobic.007G025400, Sobic.010G221800, Sobic.009G183700, Sobic.004G055200, Sobic.001G236800, Sobic.007G140700, Sobic.003G336000, Sobic.008G116600, Sobic.001G384100, Sobic.010G027000, Sobic.010G026925, Sobic.001G426100, Sobic.002G186900, Sobic.003G244700, Sobic.003G130800, Sobic.005G034400, Sobic.005G101400, Sobic.008G033600, Sobic.001G386900, Sobic.001G057200, Sobic.001G140700, Sobic.001G290600, Sobic.006G267200, Sobic.002G054400, Sobic.003G053600, Sobic.008G059900, Sobic.004G093600, Sobic.007G134800, Sobic.001G047600, Sobic.002G197500, Sobic.005G044600, Sobic.009G052200, Sobic.009G054600, Sobic.003G155300, Sobic.003G152900, Sobic.002G259700, Sobic.006G011200, Sobic.001G155500, Sobic.007G190100, Sobic.004G244000, Sobic.008G173000, Sobic.010G101300, Sobic.001G378800, Sobic.003G238500, Sobic.009G240700, Sobic.008G186200, Sobic.007G137600, Sobic.001G073900, Sobic.001G219300, Sobic.006G170800, Sobic.002G385700, Sobic.002G309400, Sobic.004G101900, Sobic.004G078000, Sobic.007G068100, Sobic.001G512800, Sobic.006G000100, Sobic.002G316900, Sobic.003G129900, Sobic.004G202100, Sobic.006G120900, Sobic.004G218600, Sobic.002G352200, Sobic.010G031000, Sobic.010G015200, Sobic.007G023400, Sobic.001G072000, Sobic.001G206700, Sobic.002G185100, Sobic.002G028700, Sobic.002G149000

The pathway described above is: superpathway of cytosolic glycolysis (plants), pyruvate dehydrogenase and TCA cycle

Identifier: PWY-5464
Pathway class: Generation of Precursor Metabolites and Energy
Sub-pathways: TCA cycle II (plants and fungi); glycolysis IV (plant cytosol); pyruvate decarboxylation to acetyl CoA
Linked pathways: β-D-fructofuranose 6-phosphate -> sucrose degradation III (sucrose invertase)
Expected taxonomic range: Viridiplantae
Evidence in the reference record: author statement, experimental
References: PMID 16798850

Summary (from the reference record of this pathway):
The glycolysis pathway represented here is also known as the 'Embden-Meyerhof-Parnas pathway'. First identified in yeast cells and mammalian tissue, it is now also seen as the 'central' metabolic pathway in plants, and can be found, if at least in part, in all organisms. Glycolysis has evolved as a catabolic anaerobic pathway that fulfills two essential functions: i) it oxidizes hexoses to generate ATP, reductants and pyruvate, and ii) it is an amphibolic pathway (pathway that involves both catabolism and anabolism) because it can reversibly produce hexoses from various low-molecular weight molecules. The ultimate purpose of the pathway is to convert carbon in its reduced form in storage carbohydrates (e.g. glycogen, starch and simpler carbohydrates such as sucrose, D-glucose and D-galactose). In plants, glycolysis is the predominant pathway fueling respiration (see TCA cycle) because, unlike animal mitochondria, plant mitochondria rarely respire fatty acids. In plants, this pathway occurs in two different subcellular locations: the cytosol and plastids, which are the sites of sucrose degradation III and starch degradation II, respectively. Whereas the plastidic glycolysis pathway (see glycolysis I) is identical to the conventional microbial glycolysis, the cytosolic pathway (i.e. this pathway) is slightly modified. These pathways can interact with one another though the action of highly selective transporters present in the inner plastid envelope. In chloroplasts in the dark, as well as in plastids of non-photosynthetic tissues, the primary function of glycolysis I is the degradation of starch to generate carbon skeletons, reductants and ATP for anabolic pathways such as that of fatty acid biosynthesis initiation I via acetyl-CoA biosynthesis (from pyruvate). In the cytosol, the same products are generated from the degradation of sucrose. The pathway starts with β-D-glucose-6-phosphate, which is made available from a variety of sources (in the plant plastids, it results from starch degradation II). The first committed step of glycolysis is the reversible conversion of β-D-glucose-6-phosphate into D-fructose-6-phosphate by an hexose phosphate isomerase, which changes the pyranose configuration of glucose into the furanose configuration of fructose. The second step is catalyzed by a phosphofructokinase in the presence of ATP; this step is irreversible (in the cytosol of plants, see sucrose degradation III, an alternative enzyme uses diphosphate instead of ATP). The third step is catalyzed by an aldolase which cleaves fructose-1,6-bisphosphate into interconvertable (they are keto-enol tautomers) two three-carbon fragments: D-glyceraldehyde-3-phosphate and dihydroxyacetone phosphate. The interconversion of these tautomers is facilitated by a triose phosphate isomerase. The following reaction, which adds one phosphate residue to D-glyceraldehyde-3-phosphate to form 1,3-bisphospho-D-glycerate, is freely reversible and requires NAD+ and phosphate. The next step releases one molecule of ATP during the conversion of 1,3-bisphospho-D-glycerate into 3-phospho-D-glycerate by a Mg2+-dependent glyceraldehyde-3-phosphate kinase. The next step requires little energy change and leads to the reversible transfer of a phosphate group from the 3- to the 2-hydroxyl group of glycerate, leading to the formation of 2-phospho-D-glycerate. The removal of a molecule of water by an enolase in the presence of Mg2+ converts 2-phospho-D-glycerate into phosphoenolpyruvate. The final step of glycolysis involves the ketolization of phosphoenolpyruvate to pyruvate by a pyruvate kinase, leading to the release of a molecule of ATP. In the cytosol, there are two alternative reactions to the plastidic pathway: EC 2.7.1.90 and EC 1.2.1.9. The former represents an alternative to EC 2.7.1.11; this reaction utilizes diphosphate rather than ATP to convert D-fructose-6-phosphate to fructose-1,6-bisphosphate. The plant cytosol lacks soluble inorganic alkaline pyrophosphatases (PPiases) and, consequently, contains higher concentrations of diphosphate (up to 0.3 mM ). It has been proposed that the utilization of pyrophosphate rather than that of ATP in glycolysis is favored under nutritional Pi deprivation or oxygen deficiency [PMID 15012287]. The latter reaction, EC 1.2.1.9, provides a bypass between D-glyceraldehyde-3-phosphate and 3-phospho-D-glycerate, which allows for their conversion without phosphorylation by a non-phosphorylating glyceraldehyde 3-P dehydrogenase [PMID 15012287, 16927206]. This reaction produces NADPH but not ATP. The overall process, which requires the initial investment of one molecule of ATP to produce fructose-1,6-bisphosphate, yields four molecules of ATP and two molecules of NADH for every molecule of hexose fed to the system. The fate of the final product of glycolysis, pyruvate, depends on the state of the oxygen supply and can be consumed, for example, by the TCA cycle via the formation acetyl-CoA in aerobic conditions, or degraded to ethanol or lactate under anaerobic conditions (see sucrose degradation to ethanol and lactate (anaerobic)).
